A KEGG organism pathway
Organism: Oxalobacter formigenes (Prokaryotes > Bacteria > Betaproteobacteria > Oxalobacter)
Projected from a reference pathway through KEGG orthologs, so not all of it need apply to this organism.

[Reaction sequence 1]
(1) alpha-D-Glucose => alpha-D-Glucose 6-phosphate. ATP + alpha-D-Glucose <=> ADP + alpha-D-Glucose 6-phosphate (R01786, EC 2.7.1.2). Catalysed by glucokinase: glk (BRW83_2043).
(2) alpha-D-Glucose 6-phosphate <=> D-Fructose 6-phosphate (R13199, EC 5.3.1.9). Catalysed by glucose-6-phosphate isomerase: pgi (BRW83_2141).
(3) D-Fructose 6-phosphate => D-Fructose 1,6-bisphosphate. ATP + D-Fructose 6-phosphate <=> ADP + D-Fructose 1,6-bisphosphate (R00756, EC 2.7.1.11). Catalysed by ATP-dependent phosphofructokinase / diphosphate-dependent phosphofructokinase: pfp (BRW83_2288).
(4) D-Fructose 1,6-bisphosphate <=> Glycerone phosphate + D-Glyceraldehyde 3-phosphate (R01068, EC 4.1.2.13). Catalysed by fructose-bisphosphate aldolase, class II: fda (BRW83_0933).
(5) Glycerone phosphate <=> D-Glyceraldehyde 3-phosphate. D-Glyceraldehyde 3-phosphate <=> Glycerone phosphate (R01015, EC 5.3.1.1). Catalysed by triosephosphate isomerase (TIM): tpiA (BRW83_0731).
(6) D-Glyceraldehyde 3-phosphate <=> 3-Phospho-D-glyceroyl phosphate. D-Glyceraldehyde 3-phosphate + Orthophosphate + NAD+ <=> 3-Phospho-D-glyceroyl phosphate + NADH + H+ (R01061, EC 1.2.1.12). Catalysed by glyceraldehyde 3-phosphate dehydrogenase (phosphorylating): gap (BRW83_0153).
(7) 3-Phospho-D-glyceroyl phosphate <=> 3-Phospho-D-glycerate. ATP + 3-Phospho-D-glycerate <=> ADP + 3-Phospho-D-glyceroyl phosphate (R01512, EC 2.7.2.3). Catalysed by phosphoglycerate kinase: pgk (BRW83_0932).
(8) 3-Phospho-D-glycerate <=> 2-Phospho-D-glycerate. 2-Phospho-D-glycerate <=> 3-Phospho-D-glycerate (R01518, EC 5.4.2.11). Catalysed by 2,3-bisphosphoglycerate-dependent phosphoglycerate mutase: gpmA (BRW83_0408); 2,3-bisphosphoglycerate-dependent phosphoglycerate mutase: pspA (BRW83_0648).
(9) 2-Phospho-D-glycerate <=> Phosphoenolpyruvate. 2-Phospho-D-glycerate <=> Phosphoenolpyruvate + H2O (R00658, EC 4.2.1.11). Catalysed by enolase 1/2/3: eno2 (BRW83_1224).
(10) Phosphoenolpyruvate => Pyruvate. ATP + Pyruvate <=> ADP + Phosphoenolpyruvate (R00200, EC 2.7.1.40). Catalysed by pyruvate kinase: ttuE (BRW83_0359).

[Reaction sequence 2]
(1) Pyruvate + Thiamin diphosphate => 2-(alpha-Hydroxyethyl)thiamine diphosphate. Pyruvate + Thiamin diphosphate <=> 2-(alpha-Hydroxyethyl)thiamine diphosphate + CO2 (R00014, EC 1.2.4.1). Catalysed by pyruvate dehydrogenase E1 component: aceE (BRW83_0480).
(2) 2-(alpha-Hydroxyethyl)thiamine diphosphate + Enzyme N6-(lipoyl)lysine <=> [Dihydrolipoyllysine-residue acetyltransferase] S-acetyldihydrolipoyllysine + Thiamin diphosphate (R03270, EC 1.2.4.1). Catalysed by pyruvate dehydrogenase E1 component: aceE.
(3) [Dihydrolipoyllysine-residue acetyltransferase] S-acetyldihydrolipoyllysine <=> Acetyl-CoA + Enzyme N6-(dihydrolipoyl)lysine. Acetyl-CoA + Enzyme N6-(dihydrolipoyl)lysine <=> CoA + [Dihydrolipoyllysine-residue acetyltransferase] S-acetyldihydrolipoyllysine (R02569, EC 2.3.1.12). Catalysed by pyruvate dehydrogenase E2 component (dihydrolipoyllysine-residue acetyltransferase): BRW83_0481.
* Alternative to steps 1-3: Pyruvate => Acetyl-CoA. Pyruvate + CoA + NAD+ <=> Acetyl-CoA + CO2 + NADH + H+ (R00209, EC 1.2.1.104). Catalysed by pyruvate dehydrogenase E1 component: aceE; dihydrolipoyl dehydrogenase: lpdA (BRW83_0482), lpd (BRW83_1791); pyruvate dehydrogenase E2 component (dihydrolipoyllysine-residue acetyltransferase): BRW83_0481.
(4) Enzyme N6-(dihydrolipoyl)lysine <=> Enzyme N6-(lipoyl)lysine. Enzyme N6-(dihydrolipoyl)lysine + NAD+ <=> Enzyme N6-(lipoyl)lysine + NADH + H+ (R07618, EC 1.8.1.4). Catalysed by dihydrolipoyl dehydrogenase: lpdA, lpd.

[Further reactions]
* D-Fructose 1,6-bisphosphate => D-Fructose 6-phosphate. D-Fructose 1,6-bisphosphate + H2O <=> D-Fructose 6-phosphate + Orthophosphate (R00762, EC 3.1.3.11). Catalysed by fructose-1,6-bisphosphatase I: fbp_1 (BRW83_0888).
* beta-D-Glucose => beta-D-Glucose 6-phosphate. ATP + beta-D-Glucose <=> ADP + beta-D-Glucose 6-phosphate (R01600, EC 2.7.1.2). Catalysed by glucokinase: glk.
* alpha-D-Glucose 6-phosphate <=> beta-D-Glucose 6-phosphate (R02739, EC 5.3.1.9). Catalysed by glucose-6-phosphate isomerase: pgi.
* alpha-D-Glucose 6-phosphate <=> beta-D-Fructose 6-phosphate (R02740, EC 5.3.1.9). Catalysed by glucose-6-phosphate isomerase: pgi.
* D-Fructose 6-phosphate <=> D-Fructose 1,6-bisphosphate. Diphosphate + D-Fructose 6-phosphate <=> Orthophosphate + D-Fructose 1,6-bisphosphate (R00764, EC 2.7.1.90). Catalysed by ATP-dependent phosphofructokinase / diphosphate-dependent phosphofructokinase: pfp.
* Pyruvate <=> Phosphoenolpyruvate. ATP + Pyruvate + H2O <=> AMP + Phosphoenolpyruvate + Orthophosphate (R00199, EC 2.7.9.2). Catalysed by pyruvate, water dikinase: ppsA (BRW83_1994).
* Acetaldehyde <=> Acetate. Acetaldehyde + NAD+ + H2O <=> Acetate + NADH + H+ (R00710, EC 1.2.1.3). Catalysed by alcohol / (R,R)-butanediol / aldehyde dehydrogenase: adh (BRW83_1321).
* Ethanol <=> Acetaldehyde. Ethanol + NADP+ <=> Acetaldehyde + NADPH + H+ (R00746, EC 1.1.1.2). Catalysed by alcohol dehydrogenase (NADP+): adhC2 (BRW83_1310).
* Ethanol <=> Acetaldehyde. Ethanol + NAD+ <=> Acetaldehyde + NADH + H+ (R00754, EC 1.1.1.1). Catalysed by alcohol dehydrogenase, propanol-preferring: adhT (BRW83_0791); alcohol / (R,R)-butanediol / aldehyde dehydrogenase: adh.

Name of this pathway: Glycolysis / Gluconeogenesis - Oxalobacter formigenes
KEGG pathway ofo00010
Class: Metabolism > Carbohydrate metabolism

[Modules complete in this genome]
* Glycolysis, core module involving three-carbon compounds (M00002)
* Glycolysis (Embden-Meyerhof pathway), glucose => pyruvate (M00001)
* Pyruvate oxidation, pyruvate => acetyl-CoA (M00307)
